Fatty acid beta-oxidation in Lichenicola cladoniae

Class: Lipid metabolism. Proteins placed by automatic annotation (unreviewed entries).

Member: 3-hydroxyacyl-CoA dehydrogenase (EC 1.1.1.35). Genes: HN018_21705 (A0A6M8HX84)
  a (3S)-3-hydroxyacyl-CoA + NAD(+) = a 3-oxoacyl-CoA + NADH + H(+) [RHEA:22432]
